EMBL GEMs Mycobacterium elephantis Lipa, a genome-scale metabolic model of Mycobacterium elephantis Lipa: subsystems with one or two reactions
The model file names no subsystems; reactions are grouped by the subsystem or pathway that their identifiers have in BiGG, VMH, KEGG or MetaCyc, so a group may be only a fragment of its pathway.

Benzoate degradation
1. 3-oxoadipyl-CoA thiolase, EC 2.3.1.174
   CoA + 3-Oxoadipyl-CoA → Acetyl-CoA + Succinyl-CoA  (cytosol)
   Genes: WP_046751604.1 or ABQF28_RS04605

Urea cycle and metabolism of amino groups
1. 4-Aminobutyraldehyde:NAD+ oxidoreductase, EC 1.2.1.3
   4-Aminobutanal + H2O + NADP+ → 4-Aminobutanoate + 2 H+ + NADPH  (cytosol)
   Genes: WP_046752636.1

Aminosugars metabolism
1. Phosphoacetylglucosamine mutase, EC 5.4.2.3
   N-Acetyl-D-glucosamine 6-phosphate ⇌ N-Acetyl-D-glucosamine 1-phosphate  (cytosol)
   Genes: glmM

Nucleotides and nucleic acids
1. Deoxycytidine kinase, EC 2.7.1.145, 2.7.1.213, 2.7.1.74
   ATP + Deoxycytidine → ADP + DCMP + H+  (cytosol)
2. Uricase, EC 1.7.3.3
   2 H2O + O2 + Urate → Allantoin + CO2 + Hydrogen peroxide  (cytosol)

Purine synthesis
1. Adenosine kinase
   Adenosine + GTP → AMP + GDP + H+  (cytosol)
   Genes: WP_046754509.1
2. Adenosine kinase
   Adenosine + DGTP → AMP + DGDP + H+  (cytosol)
   Genes: WP_046754509.1

Transport of unknown mechanism
1. Acetamide transport, extracellular
   Acetamide [extracellular space] ⇌ Acetamide [cytosol]

Thiamine metabolism
1. 4 amino 5 hydroxymethyl 2 methylpyrimidine synthetase
   5-amino-1-(5-phospho-D-ribosyl)imidazole + 2 H+ → 4-Amino-5-hydroxymethyl-2-methylpyrimidine + Glycolaldehyde + Phosphate  (cytosol)
   Genes: WP_046752897.1

IMP Biosynthesis
1. Phosphoribosylaminoimidazole carboxylase, EC 4.1.1.21
   5-amino-1-(5-phospho-D-ribosyl)imidazole + CO2 ⇌ 5-amino-1-(5-phospho-D-ribosyl)imidazole-4-carboxylate + H+  (cytosol)
   Genes: (WP_046751517.1 and WP_084730372.1) or (WP_046752668.1 and WP_084730372.1)

Amino Acid Metabolism
1. L-alanine dehydrogenase, EC 1.4.1.1
   L-Alanine + H2O + NAD+ → H+ + NADH + Ammonium + Pyruvate  (cytosol)
   Genes: WP_046753061.1
2. Ornithine transacetylase, EC 2.3.1.35
   N2-Acetyl-L-ornithine + L-Glutamate ⇌ N-Acetyl-L-glutamate + Ornithine  (cytosol)
   Genes: argJ or ABQF28_RS06430

Ubiquinone Biosynthesis
1. S-adenosylmethione:2-demthylmenaquinone methyltransferase (menaquinone 8)
   2-Demethylmenaquinone 8 + S-Adenosyl-L-methionine + H+ → S-Adenosyl-L-homocysteine + Menaquinol 8  (cytosol)
   Genes: WP_046752771.1

Starch metabolism
1. Amylose hydrolysis by alpha-1,4-amylase
   199 H2O + Amylose (n=300 repeat units, alpha-1,4-glc) → 100 D-Glucose + 100 Maltose  (extracellular space)
   Genes: WP_046753098.1

Butanoate metabolism
1. R R  butanediol dehydrogenase, EC 1.1.1.4
   NAD+ + R R 2 3 Butanediol ⇌ H+ + NADH + R Acetoin  (cytosol)
   Genes: ABQF28_RS22870
2. HCO3 equilibration reaction, EC 4.2.1.1
   CO2 + H2O ⇌ H+ + Bicarbonate  (cytosol)
   Genes: ABQF28_RS23405 or ABQF28_RS05845 (can also be spontaneous)

Alternate Carbon and Nitrogen source, Amines and Polyamines Metabolism
1. CHOLINE-SULFATASE-RXN, EC 3.1.6.6
   H2O + Choline sulfate → Choline + H+ + Sulfate  (cytosol)
   Genes: WP_046753699.1

Methanogenesis
1. CODH2r
   H2O + 2 Ferredoxin (oxidized) 2[4Fe-4S] + Carbon monoxide → CO2 + 2 H+ + 2 Ferredoxin (reduced) 2[4Fe-4S]  (cytosol)
   Genes: WP_046751712.1 and ABQF28_RS02735 and ABQF28_RS02740

Secondary transporters
1. 2-dehydro-3-deoxy-D-gluconate transport via proton symport, reversible
   2-Dehydro-3-deoxy-D-gluconate [extracellular space] + H+ [extracellular space] ⇌ 2-Dehydro-3-deoxy-D-gluconate [cytosol] + H+ [cytosol]
2. D sorbitol transport in via proton symport
   H+ [extracellular space] + D-Sorbitol [extracellular space] → H+ [cytosol] + D-Sorbitol [cytosol]

Folate biosynthesis
1. Dihydroneopterin aldolase
   Dihydroneopterin → Glycolaldehyde + 2 Amino 4 hydroxy 6 hydroxymethyl 7 8 dihydropteridine  (cytosol)

UTP/CTP de novo Synthesis
1. DHORD3, EC 1.3.3.1
   (S)-Dihydroorotate + Menaquinone 6 ⇌ Orotate + Menaquinol 6  (cytosol)
   Genes: ABQF28_RS10615

Riboflavin metabolism
1. GTP cyclohydrolase II
   GTP + 3 H2O → Formate + 2 H+ + Diphosphate + 2 5 Diamino 6 hydroxy 4 5 phosphoribosylamino pyrimidine  (cytosol)
   Genes: ABQF28_RS09525 or WP_046750997.1
2. Diaminohydroxyphosphoribosylaminopyrimidine deaminase
   H+ + H2O + 2 5 Diamino 6 hydroxy 4 5 phosphoribosylamino pyrimidine → 5-Amino-6-(5'-phosphoribosylamino)uracil + Ammonium  (cytosol)
   Genes: WP_046750354.1

Wood Ljungadhl Pathway
1. Formate Dehydrogenase(Ferredoxin dependent)
   CO2 + H+ + Ferredoxin (reduced form 4:2) → Formate + Ferredoxin (oxidized form 4:2)  (cytosol)
   Genes: WP_046753156.1 or WP_082948513.1
2. 5,10-methylenetetrahydrofolate reductase (Ferredoxin) Electron bifurcating
   H+ + 5,10-Methylenetetrahydrofolate + 2 NADH + Ferredoxin (oxidized form 4:2) ⇌ 5-Methyltetrahydrofolate + 2 NAD+ + Ferredoxin (reduced form 4:2)  (cytosol)

Phosphate and sulfur
1. FMN dependent monooxygenase  hexanesulfonate
   O2 + Flavin mononucleotide reduced + Hexanesulfonate → FMN + H+ + H2O + Sulfite + Hexanal  (cytosol)
   Genes: WP_046750133.1
2. FMN dependent monooxygenase  taurine
   O2 + Taurine + Flavin mononucleotide reduced → FMN + H+ + H2O + Sulfite + Aminoacetaldehyde  (cytosol)
   Genes: WP_046750133.1

Photosynthesis
1. Ferredoxin---NADP+ reductase, EC 1.18.1.2
   H+ + NADP+ + 2 Reduced ferredoxin ⇌ NADPH + 2 Oxidized ferredoxin  (cytosol)

Respiratory chain
1. FRDO, EC 1.18.1.2
   NADP+ + Reduced ferredoxin ⇌ H+ + NADPH + Oxidized ferredoxin  (cytosol)
   Genes: ABQF28_RS20910 and ABQF28_RS20915

One carbon pool by folate
1. Glycine cleavage complex, EC 2.1.2.10
   5,6,7,8-Tetrahydrofolate + S Aminomethyldihydrolipoylprotein → 5,10-Methylenetetrahydrofolate + Ammonium + Dihydrolipolprotein  (cytosol)
   Genes: WP_046754013.1

Glyoxylate Metabolism
1. Glycerate kinase, EC 2.7.1.31
   ATP + (R)-Glycerate → 3-Phospho-D-glycerate + ADP + H+  (cytosol)
   Genes: WP_046753363.1
2. OXACOAL, EC 6.2.1.8
   ATP + CoA + Oxalate → AMP + Oxalyl-CoA + Diphosphate  (cytosol)

Glycogen Metabolism
1. Glycogen hydrolysis by samylases
   1124 H2O + Glycogen (n=1500 repeat units) (glc alpha 1,4/6 glc) → 750 D-Glucose + 375 Maltose  (extracellular space)
   Genes: WP_046753098.1

Calvin cycle/Pentose phosphate pathway
1. Glyoxalase I; Ni-dependent, EC 4.4.1.5
   (R)-S-Lactoylglutathione ⇌ Reduced glutathione + Methylglyoxal  (cytosol)
   Genes: WP_046753475.1

Glutathione metabolism
1. Glutathione peridoxase, EC 1.11.1.9
   2 Reduced glutathione + Hydrogen peroxide → Oxidized glutathione + 2 H2O  (cytosol)
   Genes: ABQF28_RS15745
2. Glutathione hydralase (periplasmic), EC 3.4.19, 3.4.19.13
   Reduced glutathione + H2O → Cys-Gly + L-Glutamate  (cytosol)

Tyrosine metabolism
1. 2-hydroxyhepta-2,4-diene-1,7-dioate isomerase
   2-Hydroxyhepta-2-4-dienedioate ⇌ 2-Oxohept-3-ene-1,7-dioate  (cytosol)
   Genes: WP_046751337.1

Central Metabolism
1. Isobutyryl-CoA mutase, EC 5.4.99.13
   Butanoyl-CoA ⇌ Isobutyryl-CoA  (cytosol)
   Genes: ABQF28_RS19170 and ABQF28_RS19165

Channel-type facilitator
1. Potassium transport out via proton antiport
   Potassium [cytosol] + H+ [extracellular space] → H+ [cytosol] + Potassium [extracellular space]
   Genes: ABQF28_RS17985 or ABQF28_RS17990 or mnhG or ABQF28_RS17980
2. Nitrite transport, extracellular
   Nitrite [cytosol] → Nitrite [extracellular space]
   Genes: WP_046752183.1

Starch and sucrose metabolism
1. Alpha glucosidase, EC 3.2.1.20
   H2O + Maltose → 2 D-Glucose  (cytosol)
   Genes: WP_046752145.1

Fructose and mannose metabolism
1. Mannose 1 phosphate guanylyltransferase, EC 2.7.7.13
   GTP + H+ + D-Mannose 1-phosphate → GDP-D-mannose + Diphosphate  (cytosol)
   Genes: WP_046752689.1
2. D sorbitol dehydrogenase  D fructose producing, EC 1.1.1.15
   NAD+ + D-Sorbitol → D-Fructose + H+ + NADH  (cytosol)
   Genes: WP_046749942.1

Inositol phosphate metabolism
1. Myo Inositol 1 phosphate synthase, EC 5.5.1.4
   D-Glucose 6-phosphate → 1D-myo-Inositol 1-phosphate  (cytosol)
   Genes: WP_046754663.1

1 2 Propanediol Catabolism
1. Methylmalonate-semialdehyde dehydrogenase (propanol), EC 1.2.1.87
   CoA + NAD+ + Propanal ⇌ H+ + NADH + Propanoyl-CoA  (cytosol)
   Genes: WP_046750991.1

Inositol Metabolism
1. Methylmalonate-semialdehyde dehydrogenase (malonic semialdehyde), EC 1.2.1.27
   CoA + Malonate semialdehyde + NAD+ → Acetyl-CoA + CO2 + NADH  (cytosol)
   Genes: WP_046750991.1

Sugar Metabolism
1. MOTS
   Maltoheptaose → Maltooligosyltrehalose  (cytosol)
   Genes: WP_046753558.1
2. MOTH
   H2O + Maltooligosyltrehalose → Maltopentaose + Trehalose  (cytosol)
   Genes: WP_046753552.1

NAD Metabolism
1. Nicotinate-mononucleotide adenylyltransferase, EC 6.3.5.1
   ATP + Deamino-NAD+ + L-Glutamine + H2O → AMP + L-Glutamate + H+ + NAD+ + Diphosphate  (cytosol)
   Genes: WP_046751405.1
2. Nicotinamide ribonucleotide phosphohydrolase, EC 3.1.3.5
   H2O + NMN → Phosphate + N Ribosylnicotinamide C11H15N2O5  (cytosol)

Nicotinate and nicotinamide metabolism
1. NAPRTase, EC 2.4.2.11
   H+ + Nicotinate + 5-Phospho-alpha-D-ribose 1-diphosphate → Nicotinate D-ribonucleotide + Diphosphate  (cytosol)
   Genes: WP_046753093.1

Purine metabolism
1. Nucleoside diphosphate kinase  ATPIDP, EC 2.7.4.6
   ATP + IDP → ADP + ITP  (cytosol)
   Genes: ndk

Other
1. Ammomnium proton dissociation
   H+ + Ammonia ⇌ Ammonium  (cytosol)
   Genes: none (spontaneous)

Biomass and maintenance functions
1. Nucleoside-triphosphatase (ATP), EC 3.6.4.9
   ATP + H2O → ADP + H+ + Phosphate  (cytosol)
   Genes: WP_046752906.1 or rsgA or dnaK
2. ATP maintenance requirement, EC 3.6.1.15, 3.6.1.3, 3.6.1.5
   ATP + H2O → ADP + H+ + Phosphate  (cytosol)
   Genes: none (spontaneous)

Nitrite metabolism
1. NTRARz
   Nitrate + Reduced thioredoxin → H2O + Nitrite + Oxidized thioredoxin  (cytosol)
   Genes: WP_046753046.1

Photorespiration/Glyoxylate Degredation
1. Oxalate decarboxylase, EC 4.1.1.2
   H+ + Oxalate → CO2 + Formate  (cytosol)

Gluconeogenesis
1. Pyruvate dehydrogenase (lipoamide), EC 1.2.4.1
   H+ + Pyruvate + Lipoamide → CO2 + S-Acetyldihydrolipoamide  (cytosol)
   Genes: ABQF28_RS03330 or WP_046752633.1 or (pdhA and ABQF28_RS20725)
2. Pyruvate dehydrogenase (dihydrolipoamide) reversible, EC 2.3.1.12
   CoA + S-Acetyldihydrolipoamide ⇌ Acetyl-CoA + Dihydrolipoamide  (cytosol)
   Genes: ABQF28_RS20730

Respiration
1. Polyphosphate kinase
   ATP + Diphosphate → ADP + Inorganic triphosphate  (cytosol)
   Genes: WP_046751330.1 or ABQF28_RS17780
2. Polyphosphate kinase
   ATP + Phosphate → ADP + Diphosphate  (cytosol)
   Genes: ABQF28_RS17780

CoA Biosynthesis
1. 4'-Phosphopantothenate:L-cysteine ligase, EC 6.3.2.5
   D-4'-Phosphopantothenate + ATP + L-Cysteine → N-((R)-4-Phosphopantothenoyl)-L-cysteine + AMP + H+ + Diphosphate  (cytosol)
   Genes: WP_046750344.1

Vitamin B6 metabolism
1. Pyridoxine oxidase, EC 1.4.3.5
   O2 + Pyridoxine → Hydrogen peroxide + Pyridoxal  (cytosol)
   Genes: WP_046750001.1

Pyridoxine Metabolism
1. Pyridoxal oxidase, EC 1.4.3.5
   2 Hydrogen peroxide + Pyridoxamine → 2 H2O + Ammonium + 0.5 O2 + Pyridoxal  (cytosol)
   Genes: WP_046750001.1

Amino acids and related molecules
1. 5 deoxyribos 5 ylhomocysteinase, EC 4.4.1.21
   H2O + S-Ribosyl-L-homocysteine → L-Homocysteine + D-Ribose  (cytosol)
2. Tryptophanase  L cysteine, EC 4.4.1.1, 4.4.1.28, 4.4.1.8
   L-Cysteine + H2O → H+ + Hydrogen sulfide + Ammonium + Pyruvate  (cytosol)
   Genes: WP_046751328.1

Nucleotides
1. Sulfate adenylyltransferase, EC 2.7.7.4
   ATP + H+ + Sulfate → Adenosine 5'-phosphosulfate + Diphosphate  (cytosol)
   Genes: cysN and WP_046753941.1

Cofactor Metabolism
1. SHCHCS
   Isochorismate + Succinic semialdehyde → 2-Succinyl-6-hydroxy-2,4-cyclohexadiene-1-carboxylate + Pyruvate  (cytosol)
   Genes: WP_046752775.1
2. SHCHF2
   Fe2+ + Sirohydrochlorin 2 → 2 H+ + Siroheme  (cytosol)
   Genes: WP_046753298.1

Oxidoreduction of electron transfer metabolites
1. Succinyl-coA reductase (NADPH), EC 1.2.1.76
   H+ + NADPH + Succinyl-CoA ⇌ CoA + NADP+ + Succinic semialdehyde  (cytosol)
   Genes: WP_046750708.1

Lipopolysaccharide biosynthesis
1. DTDP-4-dehydrorhamnose reductase, EC 1.1.1.133
   DTDP-L-rhamnose + NADP+ ⇌ DTDP-4-dehydro-6-deoxy-L-mannose + H+ + NADPH  (cytosol)
   Genes: WP_046753537.1

Cofactor and Prosthetic Group Metabolism
1. Hydrogen peroxide reductase (thioredoxin), EC 1.11.1.16
   Hydrogen peroxide + Reduced thioredoxin → 2 H2O + Oxidized thioredoxin  (cytosol)
   Genes: ABQF28_RS15745 or (trxA and bcp) or (trxA and bcp) or (trxA and bcp)

Tryptophan metabolism
1. Tryptophan transaminase, EC 2.6.1.27
   2-Oxoglutarate + L-Tryptophan ⇌ L-Glutamate + Indolepyruvate  (cytosol)
   Genes: yczR or WP_046754097.1

UREA CYCLE
1. Urease, EC 3.5.1.5
   2 H+ + H2O + Urea → CO2 + 2 Ammonium  (cytosol)
   Genes: ABQF28_RS21405 and WP_046752253.1 and WP_046752260.1

Aromatic Compounds Degradation, Toluene Pathway
1. Toluene monooxygenase  pWW0, EC 1.14.13, 1.14.13.
   H+ + NADH + O2 + Toluene → H2O + NAD+ + Benzyl alcohol  (cytosol)
   Genes: ABQF28_RS07020 and WP_046753541.1